Pathway: Bacterial secretion system - Pseudomonas kermanshahensis
KEGG pathway pkm03070
Organism: Pseudomonas kermanshahensis (Prokaryotes > Bacteria > other Gammaproteobacteria > Pseudomonas)
Projected from a reference pathway through KEGG orthologs, so not all of it need apply to this organism.
Class: Environmental Information Processing > Membrane transport

Gram-negative bacteria secrete a wide range of proteins whose functions include biogenesis of organelles, such as pilli and flagella, nutrient acquisition, virulence, and efflux of drugs and other toxins. Six distinct secretion systems have been shown to mediate protein export through the inner and outer membranes of Gram-negative bacteria. These pathways are highly conserved throughout the Gram-negative bacterial species. In Gram-positive bacteria, secreted proteins are commonly translocated across the single membrane by the Sec pathway or the two-arginine (Tat) pathway.

## Genes
  PZ739_25315: TolC family outer membrane protein [K12340]
  PZ739_11380: TolC family protein [K12340]
  gspD (PZ739_26095): type II secretion system secretin GspD [K02453]
  gspD (PZ739_05180): type II secretion system secretin GspD [K02453]
  PZ739_15210: secretin N-terminal domain-containing protein [K02453]
  PZ739_05175: pilus assembly protein PilZ [K02452]
  gspF (PZ739_26085): type II secretion system inner membrane protein GspF [K02455]
  gspF (PZ739_05190): type II secretion system inner membrane protein GspF [K02455]
  PZ739_14905: type II secretion system F family protein [K02455]
  gspG (PZ739_26080): type II secretion system major pseudopilin GspG [K02456]
  gspG (PZ739_05195): type II secretion system major pseudopilin GspG [K02456]
  gspG (PZ739_14900): type II secretion system major pseudopilin GspG [K02456]
  PZ739_15200: type II secretion system protein [K02456]
  PZ739_15205: type II secretion system protein [K02456]
  gspH (PZ739_26075): type II secretion system minor pseudopilin GspH [K02457]
  gspH (PZ739_05200): type II secretion system minor pseudopilin GspH [K02457]
  gspI (PZ739_26070): type II secretion system minor pseudopilin GspI [K02458]
  PZ739_05205: type II secretion system protein GspI [K02458]
  gspJ (PZ739_26065): type II secretion system minor pseudopilin GspJ [K02459]
  PZ739_05210: prepilin-type N-terminal cleavage/methylation domain-containing protein [K02459]
  PZ739_26060: type II secretion system protein GspK [K02460]
  gspK (PZ739_05160): type II secretion system minor pseudopilin GspK [K02460]
  gspL (PZ739_05215): type II secretion system protein GspL [K02461]
  gspE (PZ739_26090): type II secretion system ATPase GspE [K02454; EC 7.4.2.8]
  PZ739_26730: GspE/PulE family protein [K02454; EC 7.4.2.8]
  PZ739_05185: ATPase, T2SS/T4P/T4SS family [K02454; EC 7.4.2.8]
  PZ739_15235: GspE/PulE family protein [K02454; EC 7.4.2.8]
  secD (PZ739_04280): protein translocase subunit SecD [K03072]
  secF (PZ739_04285): protein translocase subunit SecF [K03074]
  secE (PZ739_02300): preprotein translocase subunit SecE [K03073]
  secG (PZ739_24270): preprotein translocase subunit SecG [K03075]
  secY (PZ739_02470): preprotein translocase subunit SecY [K03076]
  yajC (PZ739_04275): preprotein translocase subunit YajC [K03210]
  yidC (PZ739_27835): membrane protein insertase YidC [K03217]
  secA (PZ739_23160): preprotein translocase subunit SecA [K03070; EC 7.4.2.8]
  ftsY (PZ739_26305): signal recognition particle-docking protein FtsY [K03110]
  secB (PZ739_25960): protein-export chaperone SecB [K03071]
  ffh (PZ739_05300): signal recognition particle protein [K03106; EC 3.6.5.4]
  PZ739_25775: twin-arginine translocase TatA/TatE family subunit [K03116]
  tatA (PZ739_05155): twin-arginine translocase TatA/TatE family subunit [K03116]
  tatB (PZ739_25780): Sec-independent protein translocase protein TatB [K03117]
  tatB (PZ739_05150): Sec-independent protein translocase protein TatB [K03117]
  tatC (PZ739_25785): twin-arginine translocase subunit TatC [K03118]
  tatC (PZ739_05145): twin-arginine translocase subunit TatC [K03118]
  PZ739_05235: ShlB/FhaC/HecB family hemolysin secretion/activation protein [K11017]
  PZ739_05230: hemagglutinin repeat-containing protein [K11016]
  PZ739_00355: type IV secretory system conjugative DNA transfer family protein [K03205; EC 7.4.2.8]
  tssI (PZ739_16690): type VI secretion system tip protein TssI/VgrG [K11904]

## Compounds on the reference map, across all species
ATP
